UMP biosynthesis via salvage pathway in Rhizopus stolonifer

Class: Pyrimidine metabolism. Proteins placed by automatic annotation (unreviewed entries).

Sub-pathway: UMP from uridine
Step 1 of 1: uridine/cytidine kinase (EC 2.7.1.48). Genes: CU098_004273 (A0A367ITC7), CU098_011721 (A0A367KK92)
  cytidine + ATP = CMP + ADP + H(+) [RHEA:24674]
  uridine + ATP = UMP + ADP + H(+) [RHEA:16825]
